A KEGG organism pathway
Organism: Pyrgilauda ruficollis (rufous-necked snowfinch) (Eukaryotes > Animals > Birds > Passeriformes)
Genes are placed on KEGG's reference pathway by orthology. The organism may not use every step.

## Reaction sequence 1
1) Pyruvate + Thiamin diphosphate => 2-(alpha-Hydroxyethyl)thiamine diphosphate. Pyruvate + Thiamin diphosphate <=> 2-(alpha-Hydroxyethyl)thiamine diphosphate + CO2 (R00014, EC 1.2.4.1). Catalysed by pyruvate dehydrogenase E1 component subunit alpha: PDHA1 (121356251); pyruvate dehydrogenase E1 component subunit beta: PDHB (121350751).
2) 2-(alpha-Hydroxyethyl)thiamine diphosphate + Enzyme N6-(lipoyl)lysine <=> [Dihydrolipoyllysine-residue acetyltransferase] S-acetyldihydrolipoyllysine + Thiamin diphosphate (R03270, EC 1.2.4.1). Catalysed by pyruvate dehydrogenase E1 component subunit alpha: PDHA1; pyruvate dehydrogenase E1 component subunit beta: PDHB.
3) [Dihydrolipoyllysine-residue acetyltransferase] S-acetyldihydrolipoyllysine <=> Acetyl-CoA + Enzyme N6-(dihydrolipoyl)lysine. Acetyl-CoA + Enzyme N6-(dihydrolipoyl)lysine <=> CoA + [Dihydrolipoyllysine-residue acetyltransferase] S-acetyldihydrolipoyllysine (R02569, EC 2.3.1.12). Catalysed by pyruvate dehydrogenase E2 component (dihydrolipoyllysine-residue acetyltransferase): DLAT (121355734).
* Alternative to steps 1-3: Pyruvate => Acetyl-CoA. Pyruvate + CoA + NAD+ <=> Acetyl-CoA + CO2 + NADH + H+ (R00209, EC 1.2.1.104). Catalysed by pyruvate dehydrogenase E1 component subunit alpha: PDHA1; pyruvate dehydrogenase E1 component subunit beta: PDHB; dihydrolipoyl dehydrogenase: DLD (121357380); pyruvate dehydrogenase E2 component (dihydrolipoyllysine-residue acetyltransferase): DLAT.
4) Enzyme N6-(dihydrolipoyl)lysine <=> Enzyme N6-(lipoyl)lysine. Enzyme N6-(dihydrolipoyl)lysine + NAD+ <=> Enzyme N6-(lipoyl)lysine + NADH + H+ (R07618, EC 1.8.1.4). Catalysed by dihydrolipoyl dehydrogenase: DLD.

## Further reactions
* (S)-Malate <=> Pyruvate + CO2. (S)-Malate + NADP+ <=> Pyruvate + CO2 + NADPH + H+ (R00216, EC 1.1.1.40). Catalysed by malate dehydrogenase (oxaloacetate-decarboxylating)(NADP+): ME1 (121360518), ME3 (121362286).
* Oxaloacetate <=> (S)-Malate. (S)-Malate + NAD+ <=> Oxaloacetate + NADH + H+ (R00342, EC 1.1.1.37). Catalysed by malate dehydrogenase: MDH1 (121358533); malate dehydrogenase: MDH2 (121361641).
* Phosphoenolpyruvate => Pyruvate. ATP + Pyruvate <=> ADP + Phosphoenolpyruvate (R00200, EC 2.7.1.40). Catalysed by pyruvate kinase: PKM (121354415).
* Acetyl phosphate => Acetate. Acetyl phosphate + H2O <=> Acetate + Orthophosphate (R00317, EC 3.6.1.7). Catalysed by acylphosphatase: ACYP1 (121355924), ACYP2 (121357039).
* Acetyl-CoA => Acetate. Acetyl-CoA + H2O <=> CoA + Acetate (R00227, EC 3.1.2.1). Catalysed by acetyl-CoA hydrolase: ACOT12 (121351283).
* Acetate <=> Acetyl adenylate. ATP + Acetate <=> Diphosphate + Acetyl adenylate (R00316, EC 6.2.1.1). Catalysed by acetyl-CoA synthetase: ACSS1 (121353911), 121355943, ACSS2 (121359591).
* Acetyl adenylate <=> Acetyl-CoA. Acetyl adenylate + CoA <=> AMP + Acetyl-CoA (R00236, EC 6.2.1.1). Catalysed by acetyl-CoA synthetase: ACSS1, 121355943, ACSS2.
* Acetyl-CoA => Acetoacetyl-CoA. 2 Acetyl-CoA <=> CoA + Acetoacetyl-CoA (R00238, EC 2.3.1.9). Catalysed by acetyl-CoA C-acetyltransferase: ACAT2 (121354807), ACAT1 (121364162).
* (S)-Malate <=> Pyruvate. (S)-Malate + NAD+ <=> Pyruvate + CO2 + NADH + H+ (R00214, EC 1.1.1.38). Catalysed by malate dehydrogenase (oxaloacetate-decarboxylating): ME2 (121357723).
* Acetyl-CoA => Malonyl-CoA. ATP + Acetyl-CoA + HCO3- <=> ADP + Orthophosphate + Malonyl-CoA (R00742, EC 6.4.1.2). Catalysed by acetyl-CoA carboxylase / biotin carboxylase 2: ACACB (121364815); acetyl-CoA carboxylase / biotin carboxylase 1: ACACA (121361810).
* (R)-Lactate => Pyruvate. (R)-Lactate + 2 Ferricytochrome c <=> Pyruvate + 2 Ferrocytochrome c + 2 H+ (R00197, EC 1.1.2.4). Catalysed by D-lactate dehydrogenase (cytochrome): LDHD (121348995).
* Phosphoenolpyruvate => Pyruvate. Nucleoside triphosphate + Pyruvate <=> NDP + Phosphoenolpyruvate (R02320, EC 2.7.1.40). Catalysed by pyruvate kinase: PKM.
* Oxaloacetate <=> Phosphoenolpyruvate. GTP + Oxaloacetate <=> GDP + Phosphoenolpyruvate + CO2 (R00431, EC 4.1.1.32). Catalysed by phosphoenolpyruvate carboxykinase (GTP): PCK1 (121359508).
* Oxaloacetate <=> Phosphoenolpyruvate. ITP + Oxaloacetate <=> IDP + Phosphoenolpyruvate + CO2 (R00726, EC 4.1.1.32). Catalysed by phosphoenolpyruvate carboxykinase (GTP): PCK1.
* (S)-Malate <=> Fumarate. (S)-Malate <=> Fumarate + H2O (R01082, EC 4.2.1.2). Catalysed by fumarate hydratase, class II: FH (121361948).
* (S)-Lactate <=> Pyruvate. (S)-Lactate + NAD+ <=> Pyruvate + NADH + H+ (R00703, EC 1.1.1.27). Catalysed by L-lactate dehydrogenase: LDHB (121352100), 121360916.
* Ethanol <=> Acetaldehyde. Ethanol + NADP+ <=> Acetaldehyde + NADPH + H+ (R00746, EC 1.1.1.2). Catalysed by alcohol dehydrogenase (NADP+): AKR1A1 (121362232).
* Acetaldehyde <=> Acetate. Acetaldehyde + NAD+ + H2O <=> Acetate + NADH + H+ (R00710, EC 1.2.1.3). Catalysed by aldehyde dehydrogenase (NAD+): 121361616, 121361618, ALDH2 (121364960); aldehyde dehydrogenase family 9 member A1: ALDH9A1 (121359756); aldehyde dehydrogenase family 7 member A1: ALDH7A1 (121362563).
* Ethanol <=> Acetaldehyde. Ethanol + NAD+ <=> Acetaldehyde + NADH + H+ (R00754, EC 1.1.1.1). Catalysed by S-(hydroxymethyl)glutathione dehydrogenase / alcohol dehydrogenase: 121362622; alcohol dehydrogenase 1/7: 121362602, 121362613, 121362614.
* (R)-S-Lactoylglutathione => (R)-Lactate. (R)-S-Lactoylglutathione + H2O <=> Glutathione + (R)-Lactate (R01736, EC 3.1.2.6). Catalysed by hydroxyacylglutathione hydrolase: HAGH (121350827).
* (R)-Lactaldehyde <=> Methylglyoxal. (R)-Lactaldehyde + NAD+ <=> Methylglyoxal + NADH + H+ (R02527, EC 1.1.1.79). Catalysed by glyoxylate/hydroxypyruvate reductase: GRHPR (121351313).
* (R)-S-Lactoylglutathione <=> Methylglyoxal. (R)-S-Lactoylglutathione <=> Glutathione + Methylglyoxal (R02530, EC 4.4.1.5). Catalysed by lactoylglutathione lyase: GLO1 (121358813).

The pathway described above: Pyruvate metabolism - Pyrgilauda ruficollis (rufous-necked snowfinch)
KEGG pathway pruf00620
Class: Metabolism > Carbohydrate metabolism

## Modules complete in this genome
* Pyruvate oxidation, pyruvate => acetyl-CoA (M00307)
